Set: KEGG_GAMMA-GLUTAMYLTRANSPEPTIDASE
Species: Populus trichocarpa
Database: PlantGSEA
Description: gamma-glutamyltranspeptidase

Genes (2):
Potri.005G082800, Potri.001G333400
